DTTP biosynthesis in Aeriscardovia aeriphila

Class: Pyrimidine metabolism. Proteins placed by automatic annotation (unreviewed entries).

Member: thymidylate synthase (EC 2.1.1.45). Genes: thyA (AEAE_0215, A0A261F9A1)
  dUMP + (6R)-5,10-methylene-5,6,7,8-tetrahydrofolate = 7,8-dihydrofolate + dTMP [RHEA:12104]
